MapMan bin: Protein homeostasis > autophagy > nucleation complexes > complex-II component VPS38/UVRAG
Species: Zea mays
Database: MapMan bin assignment (PLAZA 5.0)
Identifier: 19.3.2.6
Parent bin: Protein homeostasis > autophagy > nucleation complexes

Genes assigned to this bin (2):
- LOC100192031 (uncharacterized LOC100192031)
- LOC100383986 (uncharacterized LOC100383986)
